Pathway: Valine, leucine and isoleucine biosynthesis - Nocardioides seonyuensis
KEGG pathway nsn00290
Organism: Nocardioides seonyuensis (Prokaryotes > Bacteria > Actinomycetota > Nocardioides)
Projected from a reference pathway through KEGG orthologs, so not all of it need apply to this organism.
Class: Metabolism > Amino acid metabolism

## Valine/isoleucine biosynthesis, pyruvate => valine / 2-oxobutanoate => isoleucine (module M00019, complete in this genome)
Step 1: Pyruvate => (S)-2-Acetolactate. (S)-2-Acetolactate + CO2 <=> 2 Pyruvate (R00226, EC 2.2.1.6). Catalysed by acetolactate synthase I/II/III large subunit: EXE58_01390; acetolactate synthase I/III small subunit: ilvN (EXE58_01385).
Step 2: (S)-2-Acetolactate <=> 3-Hydroxy-3-methyl-2-oxobutanoic acid (R05071, EC 1.1.1.86). Catalysed by ketol-acid reductoisomerase: ilvC (EXE58_01380).
Step 3: 3-Hydroxy-3-methyl-2-oxobutanoic acid <=> (R)-2,3-Dihydroxy-3-methylbutanoate. (R)-2,3-Dihydroxy-3-methylbutanoate + NADP+ <=> 3-Hydroxy-3-methyl-2-oxobutanoic acid + NADPH + H+ (R04440, EC 1.1.1.86). Catalysed by ketol-acid reductoisomerase: ilvC.
  Alternative to steps 2-3: (S)-2-Acetolactate => (R)-2,3-Dihydroxy-3-methylbutanoate. (R)-2,3-Dihydroxy-3-methylbutanoate + NADP+ <=> (S)-2-Acetolactate + NADPH + H+ (R04439, EC 1.1.1.86). Catalysed by ketol-acid reductoisomerase: ilvC.
Step 4: (R)-2,3-Dihydroxy-3-methylbutanoate => 3-Methyl-2-oxobutanoic acid. (R)-2,3-Dihydroxy-3-methylbutanoate <=> 3-Methyl-2-oxobutanoic acid + H2O (R04441, EC 4.2.1.9). Catalysed by dihydroxy-acid dehydratase: ilvD (EXE58_01450).
Step 5: 3-Methyl-2-oxobutanoic acid => L-Valine. L-Valine + 2-Oxoglutarate <=> 3-Methyl-2-oxobutanoic acid + L-Glutamate (R01214, EC 2.6.1.42). Catalysed by branched-chain amino acid aminotransferase: EXE58_16270, EXE58_01320.
Step 6: New starting compound: 2-Oxobutanoate => (S)-2-Aceto-2-hydroxybutanoate. Pyruvate + 2-Oxobutanoate <=> (S)-2-Aceto-2-hydroxybutanoate + CO2 (R08648, EC 2.2.1.6). Catalysed by acetolactate synthase I/II/III large subunit: EXE58_01390; acetolactate synthase I/III small subunit: ilvN.
Step 7: (S)-2-Aceto-2-hydroxybutanoate <=> (R)-3-Hydroxy-3-methyl-2-oxopentanoate (R05069, EC 1.1.1.86). Catalysed by ketol-acid reductoisomerase: ilvC.
Step 8: (R)-3-Hydroxy-3-methyl-2-oxopentanoate <=> (R)-2,3-Dihydroxy-3-methylpentanoate. (R)-2,3-Dihydroxy-3-methylpentanoate + NADP+ <=> (R)-3-Hydroxy-3-methyl-2-oxopentanoate + NADPH + H+ (R05068, EC 1.1.1.86). Catalysed by ketol-acid reductoisomerase: ilvC.
Step 9: (R)-2,3-Dihydroxy-3-methylpentanoate => (S)-3-Methyl-2-oxopentanoic acid. (R)-2,3-Dihydroxy-3-methylpentanoate <=> (S)-3-Methyl-2-oxopentanoic acid + H2O (R05070, EC 4.2.1.9). Catalysed by dihydroxy-acid dehydratase: ilvD.
Step 10: (S)-3-Methyl-2-oxopentanoic acid => L-Isoleucine. L-Isoleucine + 2-Oxoglutarate <=> (S)-3-Methyl-2-oxopentanoic acid + L-Glutamate (R02199, EC 2.6.1.42). Catalysed by branched-chain amino acid aminotransferase: EXE58_16270, EXE58_01320.

## Leucine biosynthesis, 2-oxoisovalerate => 2-oxoisocaproate (module M00432, complete in this genome)
Step 1: 3-Methyl-2-oxobutanoic acid + Acetyl-CoA => alpha-Isopropylmalate. alpha-Isopropylmalate + CoA <=> Acetyl-CoA + 3-Methyl-2-oxobutanoic acid + H2O (R01213, EC 2.3.3.13). Catalysed by 2-isopropylmalate synthase: leuA (EXE58_14865), EXE58_01285.
Step 2: alpha-Isopropylmalate <=> (2R,3S)-3-Isopropylmalate. alpha-Isopropylmalate <=> 2-Isopropylmaleate + H2O (R03968, EC 4.2.1.33). Catalysed by 3-isopropylmalate/(R)-2-methylmalate dehydratase large subunit: leuC (EXE58_01110); 3-isopropylmalate/(R)-2-methylmalate dehydratase small subunit: leuD (EXE58_01105). Then: (2R,3S)-3-Isopropylmalate <=> 2-Isopropylmaleate + H2O (R04001, EC 4.2.1.33). Catalysed by 3-isopropylmalate/(R)-2-methylmalate dehydratase large subunit: leuC; 3-isopropylmalate/(R)-2-methylmalate dehydratase small subunit: leuD.
Step 3: (2R,3S)-3-Isopropylmalate => 4-Methyl-2-oxopentanoate. (2R,3S)-3-Isopropylmalate + NAD+ <=> (2S)-2-Isopropyl-3-oxosuccinate + NADH + H+ (R04426, EC 1.1.1.85). Catalysed by 3-isopropylmalate dehydrogenase: EXE58_01325. Then: 4-Methyl-2-oxopentanoate + CO2 <=> (2S)-2-Isopropyl-3-oxosuccinate (R01652). Non-enzymatic.

## Isoleucine biosynthesis, pyruvate => 2-oxobutanoate (module M00535, partly present)
Step 1: Pyruvate => (R)-2-Methylmalate. Reaction R07399. No gene is listed for this step.
Step 2: (R)-2-Methylmalate => 2-Methylmaleate. (R)-2-Methylmalate <=> 2-Methylmaleate + H2O (R03896, EC 4.2.1.35). Catalysed by 3-isopropylmalate/(R)-2-methylmalate dehydratase large subunit: leuC; 3-isopropylmalate/(R)-2-methylmalate dehydratase small subunit: leuD.
Step 3: 2-Methylmaleate => D-erythro-3-Methylmalate. 2-Methylmaleate + H2O <=> D-erythro-3-Methylmalate (R03898, EC 4.2.1.35). Catalysed by 3-isopropylmalate/(R)-2-methylmalate dehydratase large subunit: leuC; 3-isopropylmalate/(R)-2-methylmalate dehydratase small subunit: leuD.
Step 4: D-erythro-3-Methylmalate => 2-Oxobutanoate. 2-Oxobutanoate + CO2 + NADH + H+ <=> D-erythro-3-Methylmalate + NAD+ (R00994, EC 1.1.1.85). Catalysed by 3-isopropylmalate dehydrogenase: EXE58_01325.

## Further reactions
  L-Threonine => 2-Oxobutanoate. L-Threonine <=> 2-Oxobutanoate + Ammonia (R00996, EC 4.3.1.19). Catalysed by threonine dehydratase: EXE58_03175, ilvA (EXE58_05005).
  3-Methyl-2-oxobutanoic acid <=> L-Valine. L-Valine + Pyruvate <=> 3-Methyl-2-oxobutanoic acid + L-Alanine (R01215, EC 2.6.1.66). Catalysed by alanine-synthesizing transaminase: EXE58_08065.
  L-Leucine <=> 4-Methyl-2-oxopentanoate. L-Leucine + 2-Oxoglutarate <=> 4-Methyl-2-oxopentanoate + L-Glutamate (R01090, EC 2.6.1.42). Catalysed by branched-chain amino acid aminotransferase: EXE58_16270, EXE58_01320.

## Compounds on the reference map, across all species
Pyruvate; Acetyl-CoA; 2-Oxobutanoate; L-Leucine; 3-Methyl-2-oxobutanoic acid; L-Valine; L-Threonine; 4-Methyl-2-oxopentanoate; L-Isoleucine; (S)-3-Methyl-2-oxopentanoic acid; 2-Methylmaleate; alpha-Isopropylmalate; (R)-2-Methylmalate; 2-Isopropylmaleate; 3-Hydroxy-3-methyl-2-oxobutanoic acid; (2S)-2-Isopropyl-3-oxosuccinate; (R)-2,3-Dihydroxy-3-methylbutanoate; (2R,3S)-3-Isopropylmalate; (S)-2-Aceto-2-hydroxybutanoate; (R)-2,3-Dihydroxy-3-methylpentanoate; (S)-2-Acetolactate; D-erythro-3-Methylmalate; (R)-3-Hydroxy-3-methyl-2-oxopentanoate

## Modules complete in this genome
  Valine/isoleucine biosynthesis, pyruvate => valine / 2-oxobutanoate => isoleucine (M00019)
  Isoleucine biosynthesis, threonine => 2-oxobutanoate => isoleucine (M00570)
  Leucine biosynthesis, 2-oxoisovalerate => 2-oxoisocaproate (M00432)

## Related pathways
  Glycine, serine and threonine metabolism; Valine, leucine and isoleucine degradation; Pyruvate metabolism
